Pyruvate oxidation in Xiamenia xianingshaonis zg-886

Genome GCF_017945865.1 (Actinomycetota); 4 of 10 orthologous groups present.

- PorA, Pyruvate:ferredoxin oxidoreductase or related 2-oxoacid:ferredoxin oxidoreductase, alpha subunit (COG0674; EC 1.2.7.1): J7S26_RS02965 (WP_166079084.1, 360 aa), J7S26_RS05675 (WP_165058859.1, 1185 aa), J7S26_RS06135 (WP_166339208.1, 396 aa)
  2 oxidized [2Fe-2S]-[ferredoxin] + pyruvate + CoA = 2 reduced [2Fe-2S]-[ferredoxin] + acetyl-CoA + CO2 + H(+)
- PorB, Pyruvate:ferredoxin oxidoreductase or related 2-oxoacid:ferredoxin oxidoreductase, beta subunit (COG1013; EC 1.2.7.1): J7S26_RS02970 (WP_166079085.1, 280 aa), J7S26_RS05675 (WP_165058859.1, 1185 aa), J7S26_RS06130 (WP_166339206.1, 305 aa)
  2 oxidized [2Fe-2S]-[ferredoxin] + pyruvate + CoA = 2 reduced [2Fe-2S]-[ferredoxin] + acetyl-CoA + CO2 + H(+)
- PorG, Pyruvate:ferredoxin oxidoreductase or related 2-oxoacid:ferredoxin oxidoreductase, gamma subunit (COG1014; EC 1.2.7.1): J7S26_RS02975 (WP_166339633.1, 177 aa), J7S26_RS04345 (WP_166338823.1, 197 aa), J7S26_RS05675 (WP_165058859.1, 1185 aa), J7S26_RS06140 (WP_166339210.1, 358 aa), J7S26_RS07820 (WP_166340437.1, 199 aa)
  2 oxidized [2Fe-2S]-[ferredoxin] + pyruvate + CoA = 2 reduced [2Fe-2S]-[ferredoxin] + acetyl-CoA + CO2 + H(+)
- PorD, Pyruvate:ferredoxin oxidoreductase or related 2-oxoacid:ferredoxin oxidoreductase, delta subunit (COG1144; EC 1.2.7.1): J7S26_RS03720 (WP_166338651.1, 348 aa), J7S26_RS05675 (WP_165058859.1, 1185 aa), J7S26_RS06140 (WP_166339210.1, 358 aa)
  2 oxidized [2Fe-2S]-[ferredoxin] + pyruvate + CoA = 2 reduced [2Fe-2S]-[ferredoxin] + acetyl-CoA + CO2 + H(+)
Not found in this genome: AcoB (COG0022), AceF (COG0508), AcoA (COG1071), PflD (COG1882), AceE (COG2609), PDC1 (COG3961)
